Organism: Oryza alta
Source: MapMan bin assignment (PLAZA 5.0)

Genes assigned to this bin (7):
GWHGAZTO018830 GWHGAZTO049276 GWHGAZTO050528 GWHGAZTO052066 GWHGAZTO095905 GWHGAZTO097016 GWHGAZTO098498

MapMan bin: Solute transport > porins > outer membrane porin (OEP40)
Identifier: 24.4.6
Parent bin: Solute transport > porins
